Nitrogen metabolism in Kalanchoe fedtschenkoi

Class: Energy metabolism. Proteins placed by automatic annotation (unreviewed entries).

Member: glutamate synthase (NADH) (EC 1.4.1.14). Genes: Kaladp0052s0004.v1.1 (A0A7N0ZXY9)
  2 L-glutamate + NAD(+) = L-glutamine + 2-oxoglutarate + NADH + H(+) [RHEA:13753]
Other members. Genes: Kaladp0037s0378.v1.1 (A0A7N0THN9)
